EMBL GEMs Aminobacterium mobile DSM 12262: Membrane Lipid Metabolism
Organism: Aminobacterium mobile DSM 12262
26 reactions and 6 genes.
The model file names no subsystems; reactions are grouped by the subsystem or pathway that their identifiers have in BiGG, VMH, KEGG or MetaCyc, so a group may be only a fragment of its pathway.

1. Acetyl-CoA C-acetyltransferase, EC 2.3.1.9
   2 Acetyl-CoA <=> Acetoacetyl-CoA + CoA  (cytosol)
   Genes: WP_024822035.1

2. 3-hydroxyacyl-CoA dehydrogenase (acetoacetyl-CoA), EC 1.1.1.35
   Acetoacetyl-CoA + H+ + NADH <=> (S)-3-Hydroxybutanoyl-CoA + NAD+  (cytosol)

3. 3-hydroxyacyl-CoA dehydrogenase (acetoacetyl-CoA), EC 1.1.1.35
   (S)-3-Hydroxybutanoyl-CoA + NAD+ => Acetoacetyl-CoA + H+ + NADH  (cytosol)
   Genes: WP_024821327.1

4. Acetyl-CoA C-acyltransferase (butanoyl-CoA) (r), EC 2.3.1.9
   Acetyl-CoA + Butanoyl-CoA <=> 3-Oxohexanoyl-CoA + CoA  (cytosol)
   Genes: WP_024822035.1

5. 3-hydroxyacyl-CoA dehydrogenase (3-oxohexanoyl-CoA), EC 1.1.1.35
   3-Oxohexanoyl-CoA + H+ + NADH <=> (S)-3-Hydroxyhexanoyl-CoA + NAD+  (cytosol)

6. 3-hydroxyacyl-CoA dehydrogenase (3-oxohexanoyl-CoA), EC 1.1.1.35
   (S)-3-Hydroxyhexanoyl-CoA + NAD+ => 3-Oxohexanoyl-CoA + H+ + NADH  (cytosol)
   Genes: WP_024821327.1

7. Acetyl-CoA carboxylase, EC 6.4.1.2
   Acetyl-CoA + ATP + Bicarbonate => ADP + H+ + Malonyl-CoA + Phosphate  (cytosol)

8. Malonyl-CoA-ACP transacylase, EC 2.3.1.86
   Acyl carrier protein + Malonyl-CoA <=> CoA + Malonyl-[acyl-carrier protein]  (cytosol)
   Genes: WP_024822147.1 or (WP_024822147.1 and WP_024822149.1)

9. Beta-ketoacyl-ACP synthase, EC 2.3.1.86
   Acetyl-ACP + H+ + Malonyl-[acyl-carrier protein] => Acyl carrier protein + Acetoacetyl-ACP + CO2  (cytosol)
   Genes: WP_024822145.1 or WP_024822150.1

10. Acetyl-CoA ACP transacylase, EC 2.3.1.86
   Acyl carrier protein + Acetyl-CoA <=> Acetyl-ACP + CoA  (cytosol)
   Genes: WP_024822145.1 or WP_024822150.1 or (WP_024822145.1 and WP_024822149.1)

11. Beta-ketoacyl-ACP synthase (2), EC 2.3.1.180
   Acetyl-CoA + H+ + Malonyl-[acyl-carrier protein] => Acetoacetyl-ACP + CO2 + CoA  (cytosol)
   Genes: WP_024822145.1 or WP_024822150.1

12. Malonyl-ACP decarboxylase, EC 4.1.1.87
   H+ + Malonyl-[acyl-carrier protein] => Acetyl-ACP + CO2  (cytosol)
   Genes: WP_024822145.1 or WP_024822150.1

13. Acyl-CoA dehydrogenase (octadecanoyl-CoA)
   FAD + Stearoyl-CoA (n-C18:0CoA) <=> FADH2 + Trans-Octadec-2-enoyl-CoA  (cytosol)

14. 3-cis-2-trans-enoyl-CoA isomerase, EC 5.3.3.8
   Octadecenoyl-CoA (n-C18:1CoA) <=> Trans-Octadec-2-enoyl-CoA  (cytosol)
   Genes: WP_024821327.1

15. 3-cis-2-trans-enoyl-CoA isomerase, EC 5.3.3.8
   Tetradecenoyl-CoA (n-C14:1CoA) <=> Trans-Tetradec-2-enoyl-CoA  (cytosol)
   Genes: WP_024821327.1

16. 3-cis-2-trans-enoyl-CoA isomerase, EC 5.3.3.8
   Hexadecenoyl-CoA (n-C16:1CoA) <=> Trans-Hexadec-2-enoyl-CoA  (cytosol)
   Genes: WP_024821327.1

17. 3-hydroxyacyl-CoA dehydrogenase (3-oxooctanoyl-CoA), EC 1.1.1.35
   3-Oxooctanoyl-CoA + H+ + NADH <=> (S)-3-Hydroxyoctanoyl-CoA + NAD+  (cytosol)

18. 3-hydroxyacyl-CoA dehydrogenase (3-oxooctanoyl-CoA), EC 1.1.1.35
   (S)-3-Hydroxyoctanoyl-CoA + NAD+ => 3-Oxooctanoyl-CoA + H+ + NADH  (cytosol)
   Genes: WP_024821327.1

19. 3-hydroxyacyl-CoA dehydrogenase (3-oxodecanoyl-CoA), EC 1.1.1.35
   3-Oxodecanoyl-CoA + H+ + NADH <=> (S)-3-Hydroxydecanoyl-CoA + NAD+  (cytosol)

20. 3-hydroxyacyl-CoA dehydrogenase (3-oxodecanoyl-CoA), EC 1.1.1.35
   (S)-3-Hydroxydecanoyl-CoA + NAD+ => 3-Oxodecanoyl-CoA + H+ + NADH  (cytosol)
   Genes: WP_024821327.1

21. 3-hydroxyacyl-CoA dehydrogenase (3-oxododecanoyl-CoA), EC 1.1.1.35
   3-Oxododecanoyl-CoA + H+ + NADH <=> (S)-3-Hydroxydodecanoyl-CoA + NAD+  (cytosol)

22. 3-hydroxyacyl-CoA dehydrogenase (3-oxododecanoyl-CoA), EC 1.1.1.35
   (S)-3-Hydroxydodecanoyl-CoA + NAD+ => 3-Oxododecanoyl-CoA + H+ + NADH  (cytosol)
   Genes: WP_024821327.1

23. 3-hydroxyacyl-CoA dehydrogenase (3-oxotetradecanoyl-CoA), EC 1.1.1.35
   3-Oxotetradecanoyl-CoA + H+ + NADH <=> (S)-3-Hydroxytetradecanoyl-CoA + NAD+  (cytosol)

24. 3-hydroxyacyl-CoA dehydrogenase (3-oxotetradecanoyl-CoA), EC 1.1.1.35
   (S)-3-Hydroxytetradecanoyl-CoA + NAD+ => 3-Oxotetradecanoyl-CoA + H+ + NADH  (cytosol)
   Genes: WP_024821327.1

25. 3-hydroxyacyl-CoA dehydrogenase (3-oxohexadecanoyl-CoA), EC 1.1.1.35
   3-Oxohexadecanoyl-CoA + H+ + NADH <=> (S)-3-Hydroxyhexadecanoyl-CoA + NAD+  (cytosol)

26. 3-hydroxyacyl-CoA dehydrogenase (3-oxohexadecanoyl-CoA), EC 1.1.1.35
   (S)-3-Hydroxyhexadecanoyl-CoA + NAD+ => 3-Oxohexadecanoyl-CoA + H+ + NADH  (cytosol)
   Genes: WP_024821327.1

Genes: WP_024822035.1, WP_024822145.1, WP_024822150.1, WP_024822149.1, WP_024821327.1, WP_024822147.1